One subsystem of Gut microbiome atlas model msp_1145, a genome-scale metabolic model of unclassified Lachnospiraceae (metagenomic species pangenome msp_1145): 14 reactions.
The model file names no subsystems; reactions are grouped by the subsystem or pathway that their identifiers have in BiGG, VMH, KEGG or MetaCyc, so a group may be only a fragment of its pathway.

reaction | equation | compartment | EC | gene rule | PMID
5,6,7,8-Tetrahydrofolate:NAD+ oxidoreductase | NADH + H+ + Dihydrofolate → NAD + Tetrahydrofolate | cytosol | 1.5.1.3 | - | -
Formate:tetrahydrofolate ligase (ADP-forming) | ATP + Formate + Tetrahydrofolate → ADP + Phosphate + 10-Formyltetrahydrofolate | cytosol | 3.5.4.9, 6.3.4.3 | - | -
5,10-Methenyltetrahydrofolate 5-hydrolase(decyclizing) | H2O + 5-10-Methenyltetrahydrofolate ⇌ H+ + 10-Formyltetrahydrofolate | cytosol | 3.5.4.9, 6.3.4.3 | - | -
dihydrofolate reductase | 2 NADP + Tetrahydrofolate → 2 NADPH + 2 H+ + Folate | cytosol | 1.5.1.3 | - | -
5,6,7,8-Tetrahydrofolate:NAD+ oxidoreductase | 2 NAD + Tetrahydrofolate ⇌ 2 NADH + 2 H+ + Folate | cytosol | 1.5.1.3 | - | -
5,6,7,8-Tetrahydrofolate:NADP+ oxidoreductase | NADPH + H+ + Dihydrofolate → NADP + Tetrahydrofolate | cytosol | 1.5.1.3 | - | -
5,10-methylenetetrahydrofolate:NADP+ oxidoreductase | NADP + 5-10-Methylenetetrahydrofolate ⇌ NADPH + 5-10-Methenyltetrahydrofolate | cytosol | 1.5.1.5 | - | -
rxn03005 | H2O + 5-10-Methenyltetrahydrofolate + GAR → 2 H+ + Tetrahydrofolate + N-Formyl-GAR | cytosol | 2.1.2.2 | - | -
5-methyltetrahydrofolate:NADP+ oxidoreductase | NADPH + H+ + 5-10-Methylenetetrahydrofolate → NADP + 5-Methyltetrahydrofolate | cytosol | 1.5.1.20, 1.7.99.5 | - | -
Dihydrofolate:NAD+ oxidoreductase | NAD + Dihydrofolate → NADH + H+ + Folate | cytosol | 1.5.1.3 | - | -
Dihydrofolate:NADP+ oxidoreductase | NADP + Dihydrofolate → NADPH + H+ + Folate | cytosol | 1.5.1.3 | - | -
5-Formiminotetrahydrofolate ammonia-lyase (cyclizing) | 2 H+ + 5-Formiminotetrahydrofolate → NH3 + 5-10-Methenyltetrahydrofolate | cytosol | 4.3.1.4 | - | -
5-Formyltetrahydrofolate:L-glutamate N-formiminotransferase | L-Glutamate + 5-Formyltetrahydrofolate → H+ + Tetrahydrofolate + N-Formyl-L-glutamate | cytosol | 2.1.2.5 | - | -
5-methyltetrahydrofolate:NAD+ oxidoreductase | NADH + H+ + 5-10-Methylenetetrahydrofolate → NAD + 5-Methyltetrahydrofolate | cytosol | 1.5.1.20 | - | -

Subsystem: One carbon pool by folate